Organism: Blastococcus aggregatus. Proteins placed by automatic annotation (unreviewed entries).

Sub-pathway: 2-hydroxy-3-oxobutyl phosphate from D-ribulose 5-phosphate
Step 1 of 1: 3,4-dihydroxy-2-butanone-4-phosphate synthase (EC 4.1.99.12); GTP cyclohydrolase II (EC 3.5.4.25). Genes: ribBA (SAMN05660748_3296, A0A285V8W3)
  D-ribulose 5-phosphate = (2S)-2-hydroxy-3-oxobutyl phosphate + formate + H(+) [RHEA:18457]
  GTP + 4 H2O = 2,5-diamino-6-hydroxy-4-(5-phosphoribosylamino)-pyrimidine + formate + 2 phosphate + 3 H(+) [RHEA:23704]

Sub-pathway: 5-amino-6-(D-ribitylamino)uracil from GTP
Step 2 of 4: diaminohydroxyphosphoribosylaminopyrimidine deaminase (EC 3.5.4.26); 5-amino-6-(5-phosphoribosylamino)uracil reductase (EC 1.1.1.193). Genes: SAMN05660748_3298 (A0A285VBV5)
  2,5-diamino-6-hydroxy-4-(5-phosphoribosylamino)-pyrimidine + H2O + H(+) = 5-amino-6-(5-phospho-D-ribosylamino)uracil + NH4(+) [RHEA:21868]
  5-amino-6-(5-phospho-D-ribitylamino)uracil + NADP(+) = 5-amino-6-(5-phospho-D-ribosylamino)uracil + NADPH + H(+) [RHEA:17845]

Sub-pathway: riboflavin from 2-hydroxy-3-oxobutyl phosphate and 5-amino-6-(D-ribitylamino)uracil
Step 1 of 2: 6,7-dimethyl-8-ribityllumazine synthase (EC 2.5.1.78). Genes: ribH (SAMN05660748_3295, A0A285V952)
  (2S)-2-hydroxy-3-oxobutyl phosphate + 5-amino-6-(D-ribitylamino)uracil = 6,7-dimethyl-8-(1-D-ribityl)lumazine + phosphate + 2 H2O + H(+) [RHEA:26152]

Pathway: riboflavin biosynthesis (cofactor biosynthesis) in Blastococcus aggregatus.
